EMBL GEMs Ruegeria marina CGMCC 1 9108: Valine, leucine and isoleucine degradation
Organism: Ruegeria marina CGMCC 1 9108
3 reactions and 2 genes.
The model file names no subsystems; reactions are grouped by the subsystem or pathway that their identifiers have in BiGG, VMH, KEGG or MetaCyc, so a group may be only a fragment of its pathway.

reaction | equation | compartment | EC | gene rule | PMID
2 Methylprop 2 enoyl CoA  2 Methylbut 2 enoyl CoA | H2O + Trans-2-Methylbut-2-enoyl-CoA ⇌ (S)-3-Hydroxy-2-methylbutyryl-CoA | cytosol | 4.2.1.17 | WP_093026818.1 | -
3 hydroxyacyl CoA dehydrogenase  2 Methylacetoacetyl CoA | Nicotinamide adenine dinucleotide + (S)-3-Hydroxy-2-methylbutyryl-CoA ⇌ H+ + Nicotinamide adenine dinucleotide - reduced + 2-Methyl-3-acetoacetyl-CoA | cytosol | 1.1.1.35 | - | -
2-Methylacetyl-CoA thiolase | Coenzyme A + 2-Methyl-3-acetoacetyl-CoA → Acetyl-CoA + Propanoyl-CoA | cytosol | 2.3.1.9 | WP_093028468.1 | -